EMBL GEMs Wohlfahrtiimonas larvae kbl006: Lysine metabolism
Organism: Wohlfahrtiimonas larvae kbl006
12 reactions and 6 genes.
The model file names no subsystems; reactions are grouped by the subsystem or pathway that their identifiers have in BiGG, VMH, KEGG or MetaCyc, so a group may be only a fragment of its pathway.

1. 2 aminoadipate transaminase, EC 2.6.1.39
   L-Glutamate + 2 Oxoadipate <-> 2-Oxoglutarate + L 2 Aminoadipate  (cytosol)

2. D Lysine2 oxoglutarate aminotransferase
   2-Oxoglutarate + D-Lysine <-> D-Glutamate + 6-Amino-2-oxohexanoate  (cytosol)
   Genes: WP_077925750.1

3. PPD2CSPp spontaneous cyclization reaction
   6-Amino-2-oxohexanoate <-> H2O + Delta1-Piperideine-2-carboxylate  (cytosol)

4. L PipecolateNADP 2 oxidoreductase, EC 1.5.1.21
   H+ + NADPH + Delta1-Piperideine-2-carboxylate -> NADP+ + L-Pipecolate  (cytosol)
   Genes: WP_077925672.1

5. L Pipecolateoxygen 1 6 oxidoreductase, EC 1.5.3.7
   O2 + L-Pipecolate -> H+ + Hydrogen peroxide + 2,3,4,5-Tetrahydropyridine-2-carboxylate  (cytosol)
   Genes: WP_077925673.1

6. AAPSAS, EC 1.2.1.31, 1.4.1.18
   H+ + H2O + 2,3,4,5-Tetrahydropyridine-2-carboxylate <-> L 2 Aminoadipate 6 semialdehyde  (cytosol)

7. L-aminoadipate-semialdehyde dehydrogenase (NADH), EC 1.2.1.31
   H2O + NAD+ + L 2 Aminoadipate 6 semialdehyde -> 2 H+ + NADH + L 2 Aminoadipate  (cytosol)
   Genes: WP_077925671.1

8. D Lysinepyruvate aminotransferase
   Pyruvate + D-Lysine <-> D-Alanine + 6-Amino-2-oxohexanoate  (cytosol)
   Genes: WP_077925750.1

9. Lysine racemase, EC 5.1.1.9
   L-Lysine <-> D-Lysine  (cytosol)

10. 2 Oxoadipatelipoamde 2 oxidoreductase decarboxylating and acceptor succinylating, EC 1.2.4.2
   H+ + 2 Oxoadipate + Lipoamide -> CO2 + S-Glutaryldihydrolipoamide  (cytosol)
   Genes: WP_077926757.1

11. Glutaryl CoAdihydrolipoamide S succinyltransferase, EC 2.3.1.61
   CoA + S-Glutaryldihydrolipoamide -> Dihydrolipoamide + Glutaryl-CoA  (cytosol)
   Genes: WP_077926758.1

12. Glutaryl-CoA dehydrogenase (citosol), EC 1.3.99.7
   FAD + H+ + Glutaryl-CoA -> Crotonoyl-CoA + CO2 + FADH2  (cytosol)

Genes: WP_077925672.1, WP_077925671.1, WP_077925750.1, WP_077926758.1, WP_077925673.1, WP_077926757.1